Pathway: Pantothenate and CoA biosynthesis - Sphingopyxis granuli
KEGG pathway sgi00770
Organism: Sphingopyxis granuli (Prokaryotes > Bacteria > Alphaproteobacteria > Sphingopyxis)
Derived from the reference map by orthology, which does not show that the pathway is active here.
Class: Metabolism > Metabolism of cofactors and vitamins

[Coenzyme A biosynthesis, pantothenate => CoA (module M00120, complete in this genome)]
1) Pantothenate => D-4'-Phosphopantothenate. ATP + Pantothenate <=> ADP + D-4'-Phosphopantothenate (R03018, EC 2.7.1.33). Catalysed by type III pantothenate kinase: coaX (SGRAN_2183).
2) D-4'-Phosphopantothenate => (R)-4'-Phosphopantothenoyl-L-cysteine. CTP + D-4'-Phosphopantothenate + L-Cysteine <=> CMP + Diphosphate + (R)-4'-Phosphopantothenoyl-L-cysteine (R04231, EC 6.3.2.5). Catalysed by phosphopantothenoylcysteine decarboxylase / phosphopantothenate---cysteine ligase: coaBC (SGRAN_0722).
3) (R)-4'-Phosphopantothenoyl-L-cysteine => Pantetheine 4'-phosphate. (R)-4'-Phosphopantothenoyl-L-cysteine <=> Pantetheine 4'-phosphate + CO2 (R03269, EC 4.1.1.36). Catalysed by phosphopantothenoylcysteine decarboxylase / phosphopantothenate---cysteine ligase: coaBC.
4) Pantetheine 4'-phosphate <=> Dephospho-CoA. ATP + Pantetheine 4'-phosphate <=> Diphosphate + Dephospho-CoA (R03035, EC 2.7.7.3). Catalysed by pantetheine-phosphate adenylyltransferase: coaD (SGRAN_0973).
5) Dephospho-CoA => CoA. ATP + Dephospho-CoA <=> ADP + CoA (R00130, EC 2.7.1.24). Catalysed by dephospho-CoA kinase: coaE (SGRAN_0278).

[Pantothenate biosynthesis, valine/L-aspartate => pantothenate (module M00119, partly present)]
1) L-Valine <=> 3-Methyl-2-oxobutanoic acid. L-Valine + 2-Oxoglutarate <=> 3-Methyl-2-oxobutanoic acid + L-Glutamate (R01214, EC 2.6.1.42). Catalysed by branched-chain amino acid aminotransferase: ilvE (SGRAN_1033), ilvE2 (SGRAN_2022).
2) 3-Methyl-2-oxobutanoic acid => 2-Dehydropantoate. 5,10-Methylenetetrahydrofolate + 3-Methyl-2-oxobutanoic acid + H2O <=> Tetrahydrofolate + 2-Dehydropantoate (R01226, EC 2.1.2.11). Catalysed by 3-methyl-2-oxobutanoate hydroxymethyltransferase: panB (SGRAN_0960).
3) 2-Dehydropantoate <=> (R)-Pantoate. Reaction R02472. No gene is listed for this step.
4) New starting compound: L-Aspartate => beta-Alanine. Reaction R00489. No gene is listed for this step.
5) (R)-Pantoate + beta-Alanine => Pantothenate. ATP + (R)-Pantoate + beta-Alanine <=> AMP + Diphosphate + Pantothenate (R02473, EC 6.3.2.1). Catalysed by pantoate--beta-alanine ligase: panC (SGRAN_0353).

[Further reactions]
- 3-Aminopropanal => beta-Alanine. 3-Aminopropanal + NAD+ + H2O <=> beta-Alanine + NADH + H+ (R00904, EC 1.2.1.3). Catalysed by aldehyde dehydrogenase (NAD+): badH (SGRAN_1062), betB (SGRAN_3459).
- Pantetheine 4'-phosphate <=> Dephospho-CoA. Dephospho-CoA + H2O <=> Pantetheine 4'-phosphate + AMP (R03036, EC 3.6.1.9). Catalysed by nucleoside triphosphate diphosphatase: mazG (SGRAN_2212).
- CoA + Apo-[acyl-carrier protein] => Acyl-carrier protein + Adenosine 3',5'-bisphosphate. CoA + Apo-[acyl-carrier protein] <=> Adenosine 3',5'-bisphosphate + Acyl-carrier protein (R01625, EC 2.7.8.7). Catalysed by holo-[acyl-carrier protein] synthase: acpS (SGRAN_3030).
- Pyruvate => (S)-2-Acetolactate. (S)-2-Acetolactate + CO2 <=> 2 Pyruvate (R00226, EC 2.2.1.6). Catalysed by acetolactate synthase I/II/III large subunit: ilvB-2 (SGRAN_1339), ilvB (SGRAN_2633), ilvX (SGRAN_2714), SGRAN_3522, SGRAN_3567; acetolactate synthase I/III small subunit: ilvH (SGRAN_2634).
- (S)-2-Acetolactate => (R)-2,3-Dihydroxy-3-methylbutanoate. (R)-2,3-Dihydroxy-3-methylbutanoate + NADP+ <=> (S)-2-Acetolactate + NADPH + H+ (R04439, EC 1.1.1.86). Catalysed by ketol-acid reductoisomerase: ilvC (SGRAN_2635).
- (R)-2,3-Dihydroxy-3-methylbutanoate => 3-Methyl-2-oxobutanoic acid. (R)-2,3-Dihydroxy-3-methylbutanoate <=> 3-Methyl-2-oxobutanoic acid + H2O (R04441, EC 4.2.1.9). Catalysed by dihydroxy-acid dehydratase: ilvD (SGRAN_1968).
- Pantetheine => Pantetheine 4'-phosphate. ATP + Pantetheine <=> ADP + Pantetheine 4'-phosphate (R02971, EC 2.7.1.33). Catalysed by type III pantothenate kinase: coaX.
- N-((R)-Pantothenoyl)-L-cysteine => (R)-4'-Phosphopantothenoyl-L-cysteine. ATP + N-((R)-Pantothenoyl)-L-cysteine <=> ADP + (R)-4'-Phosphopantothenoyl-L-cysteine (R04391, EC 2.7.1.33). Catalysed by type III pantothenate kinase: coaX.

[Modules complete in this genome]
- Valine/isoleucine biosynthesis, pyruvate => valine / 2-oxobutanoate => isoleucine (M00019)
- Coenzyme A biosynthesis, pantothenate => CoA (M00120)
